EMBL GEMs Aliiglaciecola lipolytica E3: Fatty acid activation
Organism: Aliiglaciecola lipolytica E3
3 reactions and 4 genes.
The model file names no subsystems; reactions are grouped by the subsystem or pathway that their identifiers have in BiGG, VMH, KEGG or MetaCyc, so a group may be only a fragment of its pathway.

reaction | equation | compartment | EC | gene rule | PMID
Fatty acid  CoA ligase  hexadecanoate | ATP + CoA + Hexadecanoate (n-C16:0) → AMP + Palmitoyl-CoA (n-C16:0CoA) + Diphosphate | cytosol | 6.2.1.3 | WP_008843817.1 or WP_008843820.1 or WP_008843827.1 or WP_008846205.1 | -
Fatty acid  CoA ligase  hexadecenoate | ATP + CoA + Hexadecenoate (n-C16:1) → AMP + Hexadecenoyl-CoA (n-C16:1CoA) + Diphosphate | cytosol | - | WP_008843817.1 or WP_008843820.1 or WP_008843827.1 | -
Fatty acid  CoA ligase  octadecenoate | ATP + CoA + Octadecenoate (n-C18:1) → AMP + Octadecenoyl-CoA (n-C18:1CoA) + Diphosphate | cytosol | - | WP_008843817.1 or WP_008843820.1 or WP_008843827.1 | -